Arginine and proline metabolism - Gimesia maris
KEGG pathway gmr00330
Organism: Gimesia maris (Prokaryotes > Bacteria > Planctomycetota > Gimesia)
Genes are placed on KEGG's reference pathway by orthology. The organism may not use every step.
Class: Metabolism > Amino acid metabolism

[Proline biosynthesis, glutamate => proline (module M00015, complete in this genome)]
1. L-Glutamate => L-Glutamyl 5-phosphate. ATP + L-Glutamate <=> ADP + L-Glutamyl 5-phosphate (R00239, EC 2.7.2.11). Catalysed by glutamate 5-kinase: proB (GmarT_54080).
2. L-Glutamyl 5-phosphate => L-Glutamate 5-semialdehyde. L-Glutamate 5-semialdehyde + Orthophosphate + NADP+ <=> L-Glutamyl 5-phosphate + NADPH + H+ (R03313, EC 1.2.1.41). Catalysed by glutamate-5-semialdehyde dehydrogenase: proA_1 (GmarT_12890).
3. L-Glutamate 5-semialdehyde <=> (S)-1-Pyrroline-5-carboxylate. L-Glutamate 5-semialdehyde <=> (S)-1-Pyrroline-5-carboxylate + H2O (R03314). Non-enzymatic.
4. (S)-1-Pyrroline-5-carboxylate <=> L-Proline. L-Proline + NADP+ <=> (S)-1-Pyrroline-5-carboxylate + NADPH + H+ (R01251, EC 1.5.1.2). Catalysed by pyrroline-5-carboxylate reductase: proC (GmarT_04680).

[Proline degradation, proline => glutamate (module M00970, complete in this genome)]
1. L-Proline => (S)-1-Pyrroline-5-carboxylate. L-Proline + Quinone <=> (S)-1-Pyrroline-5-carboxylate + Hydroquinone (R01253, EC 1.5.5.2). Catalysed by RHH-type transcriptional regulator, proline utilization regulon repressor / proline dehydrogenase / delta 1-pyrroline-5-carboxylate dehydrogenase: rocA (GmarT_13160).
2. (S)-1-Pyrroline-5-carboxylate <=> L-Glutamate 5-semialdehyde. L-Glutamate 5-semialdehyde <=> (S)-1-Pyrroline-5-carboxylate + H2O (R03314). Non-enzymatic.
3. L-Glutamate 5-semialdehyde => L-Glutamate. L-Glutamate 5-semialdehyde + NADP+ + H2O <=> L-Glutamate + NADPH + H+ (R13148, EC 1.2.1.88). Catalysed by RHH-type transcriptional regulator, proline utilization regulon repressor / proline dehydrogenase / delta 1-pyrroline-5-carboxylate dehydrogenase: rocA.

[Further reactions]
S-Adenosyl-L-methionine => S-Adenosylmethioninamine. S-Adenosyl-L-methionine + H+ <=> S-Adenosylmethioninamine + CO2 (R00178, EC 4.1.1.50). Catalysed by S-adenosylmethionine decarboxylase: speH (GmarT_28440).
N4-Acetylaminobutanal => 4-Acetamidobutanoate. N4-Acetylaminobutanal + NAD+ + H2O <=> 4-Acetamidobutanoate + NADH + H+ (R05050, EC 1.2.1.3). Catalysed by aldehyde dehydrogenase (NAD+): betB (GmarT_31470), feaB (GmarT_39270).
(S)-1-Pyrroline-5-carboxylate <=> L-Proline. L-Proline + NAD+ <=> (S)-1-Pyrroline-5-carboxylate + NADH + H+ (R01248, EC 1.5.1.2). Catalysed by pyrroline-5-carboxylate reductase: proC.
L-Arginine => L-Ornithine. L-Arginine + 2 H2O <=> L-Ornithine + CO2 + 2 Ammonia (R13308, EC 3.5.3.27). Catalysed by arginine dihydrolase: GmarT_46700.
4-Guanidinobutanamide => 4-Guanidinobutanoate. 4-Guanidinobutanamide + H2O <=> 4-Guanidinobutanoate + Ammonia (R03180, EC 3.5.1.4). Catalysed by amidase: gatA_3 (GmarT_30990).
Agmatine => N-Carbamoylputrescine. Agmatine + H2O <=> N-Carbamoylputrescine + Ammonia (R01416, EC 3.5.3.12). Catalysed by agmatine deiminase: aguA (GmarT_51650).
N-Carbamoylputrescine => Putrescine. N-Carbamoylputrescine + H2O <=> Putrescine + CO2 + Ammonia (R01152, EC 3.5.1.53). Catalysed by N-carbamoylputrescine amidase: GmarT_51660.
4-Aminobutyraldehyde => 4-Aminobutanoate. 4-Aminobutyraldehyde + NADP+ + H2O <=> 4-Aminobutanoate + NADPH + H+ (R01986, EC 1.2.1.3). Catalysed by aldehyde dehydrogenase (NAD+): betB, feaB.
4-Aminobutyraldehyde => 4-Aminobutanoate. 4-Aminobutyraldehyde + NAD+ + H2O <=> 4-Aminobutanoate + NADH + H+ (R02549, EC 1.2.1.3). Catalysed by aldehyde dehydrogenase (NAD+): betB, feaB.
Creatinine <=> Creatine. Creatinine + H2O <=> Creatine (R01884, EC 3.5.2.10). Catalysed by creatinine amidohydrolase: crnA_1 (GmarT_17140), crnA_2 (GmarT_35490), crnA_3 (GmarT_54420).
Creatinine => N-Methylhydantoin. Creatinine + H2O <=> N-Methylhydantoin + Ammonia (R02922, EC 3.5.4.21). Catalysed by cytosine/creatinine deaminase: tadA_2 (GmarT_53900).
L-Glutamate 5-semialdehyde => L-Glutamate. L-Glutamate 5-semialdehyde + NAD+ + H2O <=> L-Glutamate + NADH + H+ (R00245, EC 1.2.1.88). Catalysed by RHH-type transcriptional regulator, proline utilization regulon repressor / proline dehydrogenase / delta 1-pyrroline-5-carboxylate dehydrogenase: rocA.
(S)-1-Pyrroline-5-carboxylate => L-Glutamate. (S)-1-Pyrroline-5-carboxylate + NAD+ + 2 H2O <=> L-Glutamate + NADH + H+ (R00707, EC 1.2.1.88). Catalysed by RHH-type transcriptional regulator, proline utilization regulon repressor / proline dehydrogenase / delta 1-pyrroline-5-carboxylate dehydrogenase: rocA.
L-1-Pyrroline-3-hydroxy-5-carboxylate => Hydroxyproline. Hydroxyproline + NAD+ <=> L-1-Pyrroline-3-hydroxy-5-carboxylate + NADH + H+ (R03291, EC 1.5.1.2). Catalysed by pyrroline-5-carboxylate reductase: proC.
L-1-Pyrroline-3-hydroxy-5-carboxylate => Hydroxyproline. Hydroxyproline + NADP+ <=> L-1-Pyrroline-3-hydroxy-5-carboxylate + NADPH + H+ (R03293, EC 1.5.1.2). Catalysed by pyrroline-5-carboxylate reductase: proC.
L-4-Hydroxyglutamate semialdehyde => L-erythro-4-Hydroxyglutamate. L-erythro-4-Hydroxyglutamate + NADH + H+ <=> L-4-Hydroxyglutamate semialdehyde + NAD+ + H2O (R05051, EC 1.2.1.88). Catalysed by RHH-type transcriptional regulator, proline utilization regulon repressor / proline dehydrogenase / delta 1-pyrroline-5-carboxylate dehydrogenase: rocA.
L-erythro-4-Hydroxyglutamate => (4R)-4-Hydroxy-2-oxoglutarate. L-erythro-4-Hydroxyglutamate + 2-Oxoglutarate <=> (4R)-4-Hydroxy-2-oxoglutarate + L-Glutamate (R05052, EC 2.6.1.1). Catalysed by aspartate aminotransferase: GmarT_39360, GmarT_46880.
L-1-Pyrroline-3-hydroxy-5-carboxylate => L-erythro-4-Hydroxyglutamate. L-1-Pyrroline-3-hydroxy-5-carboxylate + NAD+ + 2 H2O <=> L-erythro-4-Hydroxyglutamate + NADH + H+ (R04444, EC 1.2.1.88). Catalysed by RHH-type transcriptional regulator, proline utilization regulon repressor / proline dehydrogenase / delta 1-pyrroline-5-carboxylate dehydrogenase: rocA.
L-1-Pyrroline-3-hydroxy-5-carboxylate => L-erythro-4-Hydroxyglutamate. L-1-Pyrroline-3-hydroxy-5-carboxylate + NADP+ + 2 H2O <=> L-erythro-4-Hydroxyglutamate + NADPH + H+ (R04445, EC 1.2.1.88). Catalysed by RHH-type transcriptional regulator, proline utilization regulon repressor / proline dehydrogenase / delta 1-pyrroline-5-carboxylate dehydrogenase: rocA.

[Other genes on the map]
GmarT_23500: hypothetical protein [K28013; EC 4.3.1.12]
fmdA (GmarT_33080): Formamidase
speE_2 (GmarT_43580): Spermidine synthase

[Modules complete in this genome]
Proline biosynthesis, glutamate => proline (M00015)
Proline degradation, proline => glutamate (M00970)
